# Xanthomonas oryzae pv. oryzae MAI68

Carbohydrate-active enzymes of this genome, by CAZy family (locus or protein name [GenBank protein]).
Taxonomy ID: 64187
Lineage: cellular organisms; Bacteria; Pseudomonadati; Pseudomonadota; Gammaproteobacteria; Lysobacterales; Lysobacteraceae; Xanthomonas; Xanthomonas oryzae
Glycoside Hydrolases (GH) in 73 proteins; GlycosylTransferases (GT) in 41 proteins; Polysaccharide Lyases (PL) in 1 proteins; Carbohydrate Esterases (CE) in 5 proteins; Carbohydrate-Binding Modules (CBM) in 14 proteins

GH2
  BVV16_03795 [AUI89546.1]
  BVV16_15730 [AUI91273.1]
GH3
  BVV16_15300 [AUI91209.1]
  BVV16_14620 [AUI91111.1]
  BVV16_21625 [AUI92099.1]
  BVV16_15735 [AUI91274.1]
  BVV16_19830 [AUI91862.1]
  BVV16_09670 [AUI90378.1]
GH5
  BVV16_00180 [AUI89037.1]
  BVV16_00165 [AUI89036.1]
  BVV16_09700 [AUI90380.1]
  BVV16_00190 [AUI89038.1]
GH5+CBM2
  BVV16_03405 [AUI89487.1]
GH5+CBM63
  BVV16_03265 [AUI89473.1]
GH6
  BVV16_03270 [AUI89474.1]
GH10
  BVV16_21690 [AUI92107.1]
GH12
  BVV16_18255 [AUI92586.1]
GH13
  BVV16_18170 [AUI91632.1]
  BVV16_00600 [AUI89091.1]
  BVV16_01910 [AUI89275.1]
GH15
  BVV16_16850 [AUI91444.1]
  BVV16_20970 [AUI92011.1]
GH18
  BVV16_15715 [AUI92542.1]
GH19
  BVV16_02795 [AUI89410.1]
GH23
  BVV16_12780 [AUI90855.1]
  BVV16_18545 [AUI92592.1]
GH23+CBM50
  BVV16_05740 [AUI89831.1]
  BVV16_08380 [AUI92412.1]
GH28
  BVV16_12440 [AUI90804.1]
  BVV16_03640 [AUI89522.1]
GH29
  BVV16_15710 [AUI91272.1]
  BVV16_15450 [AUI91233.1]
GH30
  BVV16_04995 [AUI89722.1]
GH33
  BVV16_15820 [AUI91287.1]
GH35
  BVV16_13300 (fragment) [AUI90923.1]
  BVV16_15795 [AUI91283.1]
  BVV16_13290 (fragment) [AUI90921.1]
  BVV16_13285 (fragment) [AUI90920.1]
GH37
  BVV16_03340 (TreA) [AUI89481.1]
GH43
  BVV16_21715 [AUI92110.1]
  BVV16_13245 [AUI92489.1]
GH43+CBM91
  BVV16_21620 [AUI92667.1]
GH51
  BVV16_16505 [AUI92553.1]
GH67
  BVV16_21605 [AUI92096.1]
GH73
  BVV16_10680 [AUI90542.1]
GH77
  BVV16_01905 [AUI92285.1]
GH84
  BVV16_20215 [AUI91914.1]
GH89
  BVV16_03800 [AUI89547.1]
GH92
  BVV16_15785 [AUI91282.1]
GH94
  BVV16_21410 [AUI92662.1]
GH98+CBM35
  BVV16_04500 [AUI89650.1]
GH103
  BVV16_21910 [AUI92136.1]
  BVV16_20890 [AUI91998.1]
  BVV16_03645 [AUI89523.1]
GH104
  BVV16_09430 [AUI90342.1]
GH113
  BVV16_18325 [AUI91650.1]
GH115
  BVV16_21405 [AUI92065.1]
GH121
  BVV16_13250 [AUI90914.1]
GH125
  BVV16_15780 [AUI91281.1]
GH144
  BVV16_12150 [AUI90760.1]
GH158
  BVV16_04350 [AUI89631.1]
GH186
  BVV16_21845 [AUI92671.1]
GHnc
  BVV16_01830 [AUI92283.1]
  BVV16_05985 [AUI89868.1]
  BVV16_03650 [AUI89524.1]
GHnc+GH13
  BVV16_00605 [AUI89092.1]
GT2
  BVV16_19425 [AUI91810.1]
  BVV16_18340 [AUI91651.1]
  BVV16_18795 [AUI91716.1]
  BVV16_21000 [AUI92016.1]
  BVV16_09125 [AUI90298.1]
  BVV16_20085 [AUI91898.1]
  BVV16_03845 [AUI89555.1]
  BVV16_15580 [AUI92540.1]
  BVV16_02570 [AUI89373.1]
  BVV16_03435 [AUI89490.1]
  BVV16_18350 [AUI91652.1]
GT2+GT2
  BVV16_10575 [AUI90521.1]
GT2+GTnc
  BVV16_15925 [AUI92544.1]
GT4
  BVV16_17990 [AUI91607.1]
  BVV16_13485 [AUI90950.1]
  BVV16_09160 [AUI90305.1]
  BVV16_09155 [AUI90304.1]
  BVV16_05585 [AUI89812.1]
  BVV16_18805 (fragment) [AUI91718.1]
GT5
  BVV16_01890 [AUI92284.1]
GT9
  BVV16_05810 [AUI89840.1]
GT19
  BVV16_14845 [AUI92523.1]
GT20
  BVV16_16855 [AUI91445.1]
GT25
  BVV16_00655 [AUI89101.1]
GT26
  BVV16_13460 [AUI92495.1]
GT28
  BVV16_04275 [AUI89617.1]
GT30
  BVV16_17975 [AUI91604.1]
GT32
  BVV16_13140 [AUI90903.1]
GT41
  BVV16_05045 [AUI89730.1]
GT51
  BVV16_17520 [AUI91540.1]
  BVV16_15920 [AUI91305.1]
  BVV16_15585 [AUI91250.1]
GT70
  BVV16_13470 [AUI90947.1]
GT94
  BVV16_13480 [AUI90949.1]
GT119
  BVV16_04270 [AUI89616.1]
  BVV16_03615 [AUI89519.1]
GT121
  BVV16_02565 [AUI89372.1]
  BVV16_17985 [AUI91606.1]
GTnc
  BVV16_03985 [AUI89573.1]
  BVV16_18390 [AUI91657.1]
PL4
  BVV16_18245 [AUI91642.1]
CE4+GH153
  BVV16_03850 [AUI89556.1]
CE8
  BVV16_12430 [AUI90803.1]
CE9
  BVV16_03830 [AUI89553.1]
CE11
  BVV16_04305 [AUI89623.1]
CE20
  BVV16_21610 [AUI92097.1]
CBM32
  BVV16_12130 [AUI90756.1]
CBM48+GH13
  BVV16_17005 [AUI91463.1]
  BVV16_01895 [AUI89273.1]
  BVV16_00595 [AUI92258.1]
  BVV16_01900 [AUI89274.1]
  BVV16_01920 [AUI89277.1]
CBM50
  BVV16_02540 [AUI89368.1]
  BVV16_09325 [AUI90329.1]